A KEGG organism pathway
Organism: Klebsiella michiganensis E718 (Prokaryotes > Bacteria > Enterobacteria > Klebsiella)
Projected from a reference pathway through KEGG orthologs, so not all of it need apply to this organism.

Reaction sequence 1:
Step 1: Acetyl-CoA + Oxaloacetate <=> Citrate. Citrate + CoA <=> Acetyl-CoA + H2O + Oxaloacetate (R00351, EC 2.3.3.1). Catalysed by citrate synthase: A225_1738, A225_3906.
Step 2: Citrate <=> Isocitrate. Citrate <=> cis-Aconitate + H2O (R01325, EC 4.2.1.3). Catalysed by aconitate hydratase: A225_2539; aconitate hydratase 2 / 2-methylisocitrate dehydratase: A225_0924, A225_2167. Then: Isocitrate <=> cis-Aconitate + H2O (R01900, EC 4.2.1.3). Catalysed by aconitate hydratase: A225_2539; aconitate hydratase 2 / 2-methylisocitrate dehydratase: A225_0924, A225_2167. Alternatively: Citrate <=> Isocitrate (R01324, EC 4.2.1.3). Catalysed by aconitate hydratase: A225_2539; aconitate hydratase 2 / 2-methylisocitrate dehydratase: A225_0924, A225_2167.
Step 3: Isocitrate => 2-Oxoglutarate. Isocitrate + NADP+ <=> Oxalosuccinate + NADPH + H+ (R01899, EC 1.1.1.42). Catalysed by isocitrate dehydrogenase: A225_2366. Then: Oxalosuccinate <=> 2-Oxoglutarate + CO2 (R00268, EC 1.1.1.42). Catalysed by isocitrate dehydrogenase: A225_2366. Alternatively: Isocitrate + NADP+ <=> 2-Oxoglutarate + CO2 + NADPH + H+ (R00267, EC 1.1.1.42). Catalysed by isocitrate dehydrogenase: A225_2366.
Step 4: 2-Oxoglutarate + Enzyme N6-(lipoyl)lysine => [Dihydrolipoyllysine-residue succinyltransferase] S-succinyldihydrolipoyllysine. 2-Oxoglutarate + Thiamin diphosphate <=> 3-Carboxy-1-hydroxypropyl-ThPP + CO2 (R00621, EC 1.2.4.2). Catalysed by 2-oxoglutarate dehydrogenase E1 component: A225_1743. Then: 3-Carboxy-1-hydroxypropyl-ThPP + Enzyme N6-(lipoyl)lysine <=> [Dihydrolipoyllysine-residue succinyltransferase] S-succinyldihydrolipoyllysine + Thiamin diphosphate (R03316, EC 1.2.4.2). Catalysed by 2-oxoglutarate dehydrogenase E1 component: A225_1743. Alternatively: 2-Oxoglutarate + Enzyme N6-(lipoyl)lysine <=> [Dihydrolipoyllysine-residue succinyltransferase] S-succinyldihydrolipoyllysine + CO2 (R01700, EC 1.2.4.2). Catalysed by 2-oxoglutarate dehydrogenase E1 component: A225_1743.
Step 5: [Dihydrolipoyllysine-residue succinyltransferase] S-succinyldihydrolipoyllysine <=> Succinyl-CoA + Enzyme N6-(dihydrolipoyl)lysine. Succinyl-CoA + Enzyme N6-(dihydrolipoyl)lysine <=> CoA + [Dihydrolipoyllysine-residue succinyltransferase] S-succinyldihydrolipoyllysine (R02570, EC 2.3.1.61). Catalysed by 2-oxoglutarate dehydrogenase E2 component (dihydrolipoamide succinyltransferase): A225_1744.
Step 6: Enzyme N6-(dihydrolipoyl)lysine <=> Enzyme N6-(lipoyl)lysine. Enzyme N6-(dihydrolipoyl)lysine + NAD+ <=> Enzyme N6-(lipoyl)lysine + NADH + H+ (R07618, EC 1.8.1.4). Catalysed by dihydrolipoyl dehydrogenase: A225_0920, A225_2957.
Step 7: Succinyl-CoA <=> Succinate. ATP + Succinate + CoA <=> ADP + Orthophosphate + Succinyl-CoA (R00405, EC 6.2.1.5). Catalysed by succinyl-CoA synthetase alpha subunit: A225_1746; succinyl-CoA synthetase beta subunit: A225_1745.
Step 8: Succinate <=> Fumarate. Quinone + Succinate <=> Hydroquinone + Fumarate (R02164, EC 1.3.5.1). Catalysed by succinate dehydrogenase flavoprotein subunit: A225_1741; succinate dehydrogenase iron-sulfur subunit: A225_1742; succinate dehydrogenase cytochrome b subunit: A225_1739; succinate dehydrogenase membrane anchor subunit: A225_1740; succinate dehydrogenase flavoprotein subunit: A225_0423; succinate dehydrogenase iron-sulfur subunit: A225_0422; succinate dehydrogenase subunit C: A225_0421; succinate dehydrogenase subunit D: A225_0420.
Step 9: Fumarate <=> (S)-Malate. (S)-Malate <=> Fumarate + H2O (R01082, EC 4.2.1.2). Catalysed by fumarate hydratase D: A225_3426; fumarate hydratase, class I: A225_1751, A225_3254; fumarate hydratase, class II: A225_3253.
Step 10: (S)-Malate => Oxaloacetate. (S)-Malate + NAD+ <=> Oxaloacetate + NADH + H+ (R00342, EC 1.1.1.37). Catalysed by malate dehydrogenase: A225_5255. Alternatively: (S)-Malate + Quinone <=> Oxaloacetate + Hydroquinone (R00361, EC 1.1.5.4). Catalysed by malate dehydrogenase (quinone): A225_3210, A225_4114.

Reaction sequence 2:
Step 1: Pyruvate + Thiamin diphosphate => 2-(alpha-Hydroxyethyl)thiamine diphosphate. Pyruvate + Thiamin diphosphate <=> 2-(alpha-Hydroxyethyl)thiamine diphosphate + CO2 (R00014, EC 1.2.4.1). Catalysed by pyruvate dehydrogenase E1 component: A225_0918.
Step 2: 2-(alpha-Hydroxyethyl)thiamine diphosphate + Enzyme N6-(lipoyl)lysine <=> [Dihydrolipoyllysine-residue acetyltransferase] S-acetyldihydrolipoyllysine + Thiamin diphosphate (R03270, EC 1.2.4.1). Catalysed by pyruvate dehydrogenase E1 component: A225_0918.
Step 3: [Dihydrolipoyllysine-residue acetyltransferase] S-acetyldihydrolipoyllysine <=> Acetyl-CoA + Enzyme N6-(dihydrolipoyl)lysine. Acetyl-CoA + Enzyme N6-(dihydrolipoyl)lysine <=> CoA + [Dihydrolipoyllysine-residue acetyltransferase] S-acetyldihydrolipoyllysine (R02569, EC 2.3.1.12). Catalysed by pyruvate dehydrogenase E2 component (dihydrolipoyllysine-residue acetyltransferase): A225_0919, A225_2958.
Alternative to steps 1-3: Pyruvate => Acetyl-CoA. Pyruvate + CoA + NAD+ <=> Acetyl-CoA + CO2 + NADH + H+ (R00209, EC 1.2.1.104). Catalysed by pyruvate dehydrogenase E1 component: A225_0918; dihydrolipoyl dehydrogenase: A225_0920, A225_2957; pyruvate dehydrogenase E2 component (dihydrolipoyllysine-residue acetyltransferase): A225_0919, A225_2958. Alternatively: 2 Reduced ferredoxin + Acetyl-CoA + CO2 + 2 H+ <=> 2 Oxidized ferredoxin + Pyruvate + CoA (R01196, EC 1.2.7.1). Catalysed by pyruvate-ferredoxin/flavodoxin oxidoreductase: A225_2697, A225_3834. Alternatively: Pyruvate + CoA + Oxidized flavodoxin <=> Acetyl-CoA + CO2 + Reduced flavodoxin (R10866, EC 1.2.8.1). Catalysed by pyruvate-ferredoxin/flavodoxin oxidoreductase: A225_2697, A225_3834.
Step 4: Enzyme N6-(dihydrolipoyl)lysine <=> Enzyme N6-(lipoyl)lysine. Reaction R07618 (A225_0920, A225_2957), as in step 6 of reaction sequence 1.

Further reactions:
Oxaloacetate => Phosphoenolpyruvate. ATP + Oxaloacetate <=> ADP + Phosphoenolpyruvate + CO2 (R00341, EC 4.1.1.49). Catalysed by phosphoenolpyruvate carboxykinase (ATP): A225_3563, A225_5398.

Compounds on the reference map, across all species:
Pyruvate; Acetyl-CoA; 2-Oxoglutarate; Oxaloacetate; Succinate; Thiamin diphosphate; Phosphoenolpyruvate; Succinyl-CoA; Fumarate; (S)-Malate; Citrate; Isocitrate; cis-Aconitate; 2-(alpha-Hydroxyethyl)thiamine diphosphate; Oxalosuccinate; 3-Carboxy-1-hydroxypropyl-ThPP; Enzyme N6-(lipoyl)lysine; Enzyme N6-(dihydrolipoyl)lysine; [Dihydrolipoyllysine-residue succinyltransferase] S-succinyldihydrolipoyllysine; [Dihydrolipoyllysine-residue acetyltransferase] S-acetyldihydrolipoyllysine

The pathway described above: Citrate cycle (TCA cycle) - Klebsiella michiganensis E718
KEGG pathway koe00020
Class: Metabolism > Carbohydrate metabolism

The citrate cycle (TCA cycle, Krebs cycle) is an important aerobic pathway for the final steps of the oxidation of carbohydrates and fatty acids. The cycle starts with acetyl-CoA, the activated form of acetate, derived from glycolysis and pyruvate oxidation for carbohydrates and from beta oxidation of fatty acids. The two-carbon acetyl group in acetyl-CoA is transferred to the four-carbon compound of oxaloacetate to form the six-carbon compound of citrate. In a series of reactions two carbons in citrate are oxidized to CO2 and the reaction pathway supplies NADH for use in the oxidative phosphorylation and other metabolic processes. The pathway also supplies important precursor metabolites including 2-oxoglutarate. At the end of the cycle the remaining four-carbon part is transformed back to oxaloacetate. According to the genome sequence data, many organisms seem to lack genes for the full cycle, but contain genes for specific segments.

Modules complete in this genome:
Citrate cycle, first carbon oxidation, oxaloacetate => 2-oxoglutarate (M00010)
Citrate cycle, second carbon oxidation, 2-oxoglutarate => oxaloacetate (M00011)
Gluconeogenesis, oxaloacetate => fructose-6P (M00003)
Citrate cycle (TCA cycle, Krebs cycle) (M00009)
Pyruvate oxidation, pyruvate => acetyl-CoA (M00307)

Related pathways:
Glycolysis / Gluconeogenesis; Ascorbate and aldarate metabolism; Fatty acid biosynthesis; Fatty acid degradation; Oxidative phosphorylation; Arginine biosynthesis; Alanine, aspartate and glutamate metabolism; Valine, leucine and isoleucine degradation; Tyrosine metabolism; D-Amino acid metabolism; Glyoxylate and dicarboxylate metabolism
